# Coenzyme metabolism > tetrahydrofolate metabolism > p-aminobenzoate biosynthesis > aminodeoxychorismate lyase

Organism: Hordeum vulgare
Source: MapMan bin assignment (PLAZA 5.0)

Genes assigned to this bin (2):
- Horvu_MOREX_3H01G209600
- Horvu_MOREX_6H01G233400

Identifier: 7.5.1.2
Parent bin: Coenzyme metabolism > tetrahydrofolate metabolism > p-aminobenzoate biosynthesis
